# Pyruvate metabolism - Mesoplasma melaleucae
KEGG pathway eml00620
Organism: Mesoplasma melaleucae (Prokaryotes > Bacteria > Mycoplasmatota > Mesoplasma)
Genes are placed on KEGG's reference pathway by orthology. The organism may not use every step.
Only part of this genome's gene assignments is listed here.
Class: Metabolism > Carbohydrate metabolism

[Pyruvate oxidation, pyruvate => acetyl-CoA (module M00307, complete in this genome)]
Step 1: Pyruvate + Thiamin diphosphate => 2-(alpha-Hydroxyethyl)thiamine diphosphate. Pyruvate + Thiamin diphosphate <=> 2-(alpha-Hydroxyethyl)thiamine diphosphate + CO2 (R00014, EC 1.2.4.1). Catalysed by pyruvate dehydrogenase E1 component subunit alpha: pdhA (EMELA_v1c00540); pyruvate dehydrogenase E1 component subunit beta: pdhB (EMELA_v1c00550).
Step 2: 2-(alpha-Hydroxyethyl)thiamine diphosphate + Enzyme N6-(lipoyl)lysine <=> [Dihydrolipoyllysine-residue acetyltransferase] S-acetyldihydrolipoyllysine + Thiamin diphosphate (R03270, EC 1.2.4.1). Catalysed by pyruvate dehydrogenase E1 component subunit alpha: pdhA; pyruvate dehydrogenase E1 component subunit beta: pdhB.
Step 3: [Dihydrolipoyllysine-residue acetyltransferase] S-acetyldihydrolipoyllysine <=> Acetyl-CoA + Enzyme N6-(dihydrolipoyl)lysine. Acetyl-CoA + Enzyme N6-(dihydrolipoyl)lysine <=> CoA + [Dihydrolipoyllysine-residue acetyltransferase] S-acetyldihydrolipoyllysine (R02569, EC 2.3.1.12). Catalysed by pyruvate dehydrogenase E2 component (dihydrolipoyllysine-residue acetyltransferase): pdhC (EMELA_v1c00560).
* Alternative to steps 1-3: Pyruvate => Acetyl-CoA. Pyruvate + CoA + NAD+ <=> Acetyl-CoA + CO2 + NADH + H+ (R00209, EC 1.2.1.104). Catalysed by pyruvate dehydrogenase E1 component subunit alpha: pdhA; pyruvate dehydrogenase E1 component subunit beta: pdhB; dihydrolipoyl dehydrogenase: pdhD (EMELA_v1c00570); pyruvate dehydrogenase E2 component (dihydrolipoyllysine-residue acetyltransferase): pdhC.
Step 4: Enzyme N6-(dihydrolipoyl)lysine <=> Enzyme N6-(lipoyl)lysine. Enzyme N6-(dihydrolipoyl)lysine + NAD+ <=> Enzyme N6-(lipoyl)lysine + NADH + H+ (R07618, EC 1.8.1.4). Catalysed by dihydrolipoyl dehydrogenase: pdhD.

[Phosphate acetyltransferase-acetate kinase pathway, acetyl-CoA => acetate (module M00579, complete in this genome)]
Step 1: Acetyl-CoA <=> Acetyl phosphate. Acetyl-CoA + Orthophosphate <=> CoA + Acetyl phosphate (R00230, EC 2.3.1.8). Catalysed by phosphate acetyltransferase: eutD (EMELA_v1c00580).
Step 2: Acetyl phosphate <=> Acetate. ATP + Acetate <=> ADP + Acetyl phosphate (R00315, EC 2.7.2.1). Catalysed by acetate kinase: ackA (EMELA_v1c00590).

[Further reactions]
* Phosphoenolpyruvate => Pyruvate. ATP + Pyruvate <=> ADP + Phosphoenolpyruvate (R00200, EC 2.7.1.40). Catalysed by pyruvate kinase: pyk (EMELA_v1c02020).
* Phosphoenolpyruvate => Pyruvate. Nucleoside triphosphate + Pyruvate <=> NDP + Phosphoenolpyruvate (R02320, EC 2.7.1.40). Catalysed by pyruvate kinase: pyk.
* (S)-Lactate <=> Pyruvate. (S)-Lactate + NAD+ <=> Pyruvate + NADH + H+ (R00703, EC 1.1.1.27). Catalysed by L-lactate dehydrogenase: ldh (EMELA_v1c08170).

[Modules complete in this genome]
* Phosphate acetyltransferase-acetate kinase pathway, acetyl-CoA => acetate (M00579)
* Pyruvate oxidation, pyruvate => acetyl-CoA (M00307)
